Selenocysteinyl-tRNA(Sec) biosynthesis in Pseudoclavibacter caeni

Class: Aminoacyl-tRNA biosynthesis. Proteins placed by automatic annotation (unreviewed entries).

Sub-pathway: L-seryl-tRNA(Sec) from L-serine and tRNA(Sec)
Step 1 of 1: serine--tRNA ligase (EC 6.1.1.11). Genes: serS (F8O02_01040, A0A7C8BQS0)
  tRNA(Ser) + L-serine + ATP = L-seryl-tRNA(Ser) + AMP + diphosphate + H(+) [RHEA:12292]
  tRNA(Sec) + L-serine + ATP = L-seryl-tRNA(Sec) + AMP + diphosphate + H(+) [RHEA:42580]
